Pentose phosphate pathway - Musa acuminata (dessert banana)
KEGG pathway mus00030
Organism: Musa acuminata (dessert banana) (Eukaryotes > Plants > Monocots > Banana family)
Projected from a reference pathway through KEGG orthologs, so not all of it need apply to this organism.
Class: Metabolism > Carbohydrate metabolism

[Pentose phosphate pathway (Pentose phosphate cycle) (module M00004, complete in this genome)]
1) beta-D-Glucose 6-phosphate => D-Glucono-1,5-lactone 6-phosphate. beta-D-Glucose 6-phosphate + NADP+ <=> D-Glucono-1,5-lactone 6-phosphate + NADPH + H+ (R02736, EC 1.1.1.363, 1.1.1.49). Catalysed by glucose-6-phosphate 1-dehydrogenase: 103987991, 103996001, 103997189, 103989311, 103993794, 104000681, 103970427. Alternatively: beta-D-Glucose 6-phosphate + NAD+ <=> D-Glucono-1,5-lactone 6-phosphate + NADH + H+ (R10907, EC 1.1.1.363). Catalysed by glucose-6-phosphate 1-dehydrogenase: 103987991, 103996001, 103997189, 103989311, 103993794, 104000681, 103970427.
2) D-Glucono-1,5-lactone 6-phosphate => 6-Phospho-D-gluconate. D-Glucono-1,5-lactone 6-phosphate + H2O <=> 6-Phospho-D-gluconate (R02035, EC 3.1.1.31). Catalysed by 6-phosphogluconolactonase: 103981431, 103971013, 103996610, 103992924.
3) 6-Phospho-D-gluconate => D-Ribulose 5-phosphate. 6-Phospho-D-gluconate + NADP+ <=> D-Ribulose 5-phosphate + CO2 + NADPH + H+ (R01528, EC 1.1.1.44). Catalysed by 6-phosphogluconate dehydrogenase: 103975241, 103983842, 103978425, 103973250. Alternatively: 6-Phospho-D-gluconate + NAD+ <=> D-Ribulose 5-phosphate + CO2 + NADH + H+ (R10221, EC 1.1.1.343). Catalysed by 6-phosphogluconate dehydrogenase: 103975241, 103983842, 103978425, 103973250.
4) D-Ribulose 5-phosphate <=> D-Xylulose 5-phosphate (R01529, EC 5.1.3.1). Catalysed by ribulose-phosphate 3-epimerase: 103987492, 103976730, 103971533.
5) From the product of step 3: D-Ribulose 5-phosphate <=> D-Ribose 5-phosphate. D-Ribose 5-phosphate <=> D-Ribulose 5-phosphate (R01056, EC 5.3.1.6). Catalysed by ribose 5-phosphate isomerase A: 103980774, 103997566, 103981170, 103980148, 103997312, 103981703, 103981704, 103993967, 103979932.
6) D-Ribose 5-phosphate + D-Xylulose 5-phosphate <=> Sedoheptulose 7-phosphate + D-Glyceraldehyde 3-phosphate. Sedoheptulose 7-phosphate + D-Glyceraldehyde 3-phosphate <=> D-Ribose 5-phosphate + D-Xylulose 5-phosphate (R01641, EC 2.2.1.1). Catalysed by transketolase: 103977924, 103998561, 103993252.
7) Sedoheptulose 7-phosphate + D-Glyceraldehyde 3-phosphate <=> D-Erythrose 4-phosphate + D-Fructose 6-phosphate (R08575, EC 2.2.1.2). Catalysed by transaldolase: 103976773, 103970339, 103989923.
8) D-Erythrose 4-phosphate + D-Xylulose 5-phosphate <=> D-Fructose 6-phosphate + D-Glyceraldehyde 3-phosphate. D-Fructose 6-phosphate + D-Glyceraldehyde 3-phosphate <=> D-Erythrose 4-phosphate + D-Xylulose 5-phosphate (R01067, EC 2.2.1.1). Catalysed by transketolase: 103977924, 103998561, 103993252.
9) D-Fructose 6-phosphate <=> alpha-D-Glucose 6-phosphate. alpha-D-Glucose 6-phosphate <=> D-Fructose 6-phosphate (R13199, EC 5.3.1.9). Catalysed by glucose-6-phosphate isomerase: 103969976, 103997978, 103969164, 103990322.
10) alpha-D-Glucose 6-phosphate <=> beta-D-Glucose 6-phosphate (R02739, EC 5.3.1.9). Catalysed by glucose-6-phosphate isomerase: 103969976, 103997978, 103969164, 103990322.

[Further reactions]
* D-Fructose 6-phosphate => D-Fructose 1,6-bisphosphate. ATP + D-Fructose 6-phosphate <=> ADP + D-Fructose 1,6-bisphosphate (R00756, EC 2.7.1.11). Catalysed by 6-phosphofructokinase 1: 103975363, 103991413, 103980383, 103991594, 103980923, 103998455, 103985498, 103991404, 103987723, 103974158.
* D-Fructose 1,6-bisphosphate <=> D-Glyceraldehyde 3-phosphate. D-Fructose 1,6-bisphosphate <=> Glycerone phosphate + D-Glyceraldehyde 3-phosphate (R01068, EC 4.1.2.13). Catalysed by fructose-bisphosphate aldolase, class I: 103993470, 103993581, 103985718, 103977957, 103994827, 103986422, 103988094, 103987382, 103994126, 103974221.
* D-Ribose 5-phosphate <=> 5-Phospho-alpha-D-ribose 1-diphosphate. ATP + D-Ribose 5-phosphate <=> AMP + 5-Phospho-alpha-D-ribose 1-diphosphate (R01049, EC 2.7.6.1). Catalysed by ribose-phosphate pyrophosphokinase: 103970663, 103975752, 103976993.
* D-Glyceraldehyde 3-phosphate => 3-Phospho-D-glycerate. D-Glyceraldehyde 3-phosphate + NADP+ + H2O <=> 3-Phospho-D-glycerate + NADPH + H+ (R01058, EC 1.2.1.9). Catalysed by glyceraldehyde-3-phosphate dehydrogenase (NADP+): 103992275, 103986699.
* D-Fructose 6-phosphate <=> D-Fructose 1,6-bisphosphate. Diphosphate + D-Fructose 6-phosphate <=> Orthophosphate + D-Fructose 1,6-bisphosphate (R00764, EC 2.7.1.90). Catalysed by diphosphate-dependent phosphofructokinase: 103992387, 103990863, 103995290, 103977933, 103997707, 103977628, 103973001, 103995890.
* D-Fructose 1,6-bisphosphate => D-Fructose 6-phosphate. D-Fructose 1,6-bisphosphate + H2O <=> D-Fructose 6-phosphate + Orthophosphate (R00762, EC 3.1.3.11). Catalysed by fructose-1,6-bisphosphatase I: 103993558, 103971774, 103983641, 103999644.
* alpha-D-Glucose 6-phosphate <=> beta-D-Fructose 6-phosphate (R02740, EC 5.3.1.9). Catalysed by glucose-6-phosphate isomerase: 103969976, 103997978, 103969164, 103990322.
* D-Gluconic acid => 6-Phospho-D-gluconate. ATP + D-Gluconic acid <=> ADP + 6-Phospho-D-gluconate (R01737, EC 2.7.1.12). Catalysed by gluconokinase: 103984901.
* D-Ribose <=> D-Ribose 5-phosphate. ATP + D-Ribose <=> ADP + D-Ribose 5-phosphate (R01051, EC 2.7.1.15). Catalysed by ribokinase: 103974352.
* alpha-D-Ribose 1-phosphate <=> D-Ribose 5-phosphate (R01057, EC 5.4.2.2). Catalysed by phosphoglucomutase: 103995810, 103994987, 103976168.
* Deoxyribose <=> 2-Deoxy-D-ribose 5-phosphate. 2-Deoxy-D-ribose 5-phosphate + ADP <=> Deoxyribose + ATP (R02750, EC 2.7.1.15). Catalysed by ribokinase: 103974352.

[Modules complete in this genome]
* Pentose phosphate pathway (Pentose phosphate cycle) (M00004)
* PRPP biosynthesis, ribose-5P => PRPP (M00005)
* Pentose phosphate pathway, oxidative phase, glucose-6P => ribulose-5P (M00006)
* Pentose phosphate pathway, non-oxidative phase, fructose-6P => ribose-5P (M00007)
